Allantoin degradation

Organism: Eragrostis tef
Source: Plant Reactome R-ETE-1119502; GO: allantoin catabolic process (GO:0000256)

Inferred computationally, by protein orthology, from the curated rice pathway; names of forms and residue numbers follow that pathway's proteins.

Parent pathway: Amine and polyamine biosynthesis

Steps, following the curated links (steps without a link are placed after those that make their inputs):

Step 1: Conversion of allantoin to allantoate
H2O + allantoin [endoplasmic reticulum lumen] -> allantoate [endoplasmic reticulum lumen]
Catalysed by: Homologues of Allantoinase [endoplasmic reticulum lumen], allantoinase activity (EC 3.5.2.5)
Where:
  allantoate = allantoic acid
  Homologues of Allantoinase = any of Et_7B_054963, Et_7A_052333
Leads to: step 2

Step 2: Conversion of allantoate to ureidoglycine
H2O + allantoate [endoplasmic reticulum lumen] -> S-ureidoglycine [endoplasmic reticulum lumen] + CO2 [endoplasmic reticulum lumen] + NH4+ [endoplasmic reticulum lumen]
Catalysed by: Homologues of Allantoate amidohydrolase [endoplasmic reticulum lumen], allantoate deiminase activity (EC 3.5.3.9)
Where:
  S-ureidoglycine = (S)-2-ureidoglycine zwitterion
  Homologues of Allantoate amidohydrolase = any of Et_2B_020987, Et_2A_016960
Leads to: step 3

Step 3: Conversion of ureidoglycine to ureidoglycolate
S-ureidoglycine [endoplasmic reticulum lumen] + H2O -> S-(-)-Ureidoglycolate [endoplasmic reticulum lumen] + NH4+ [endoplasmic reticulum lumen]
Catalysed by: Homologues of Ureidoglycine amidohydrolase [endoplasmic reticulum lumen], ureidoglycine aminohydrolase activity (EC 3.5.3.26)
Where:
  S-(-)-Ureidoglycolate = (-)-ureidoglycolic acid
  Homologues of Ureidoglycine amidohydrolase = any of Et_5B_045118, Et_5A_040663
Leads to: step 4

Step 4: Conversion of ureidoglycolate to glyoxylate
H2O + S-(-)-Ureidoglycolate [endoplasmic reticulum lumen] -> glyoxylate [endoplasmic reticulum lumen] + CO2 [endoplasmic reticulum lumen] + NH4+ [endoplasmic reticulum lumen]
Catalysed by: Homologues of Ureidoglycolate hydrolase [endoplasmic reticulum lumen], ureidoglycolate hydrolase activity (EC 3.5.1.116)
Where:
  glyoxylate = glyoxylic acid
  Homologues of Ureidoglycolate hydrolase = any of Et_10A_001459, Et_10B_003549
Leads to: step 5

Step 5: Conversion of glyoxylate to 2-hydroxy-3-oxopropanoic acid
glyoxylate -> 2-hydroxy-3-oxopropanoic acid + CO2
Location: plastid stroma
Catalysed by: Homologues of tartronate-semialdehyde synthase, tartronate-semialdehyde synthase activity (EC 4.1.1.47)
Where:
  Homologues of tartronate-semialdehyde synthase = any of Et_3B_031646, Et_3A_027310

Step 6: Conversion of glycerate to 3-phosphoglycerate
D-glycerate + ATP -> ADP + 3PG
Location: plastid stroma
Catalysed by: Homologues of Glycerate kinase [chloroplast], glycerate kinase activity (EC 2.7.1.31)
Where:
  D-glycerate = D-glyceric acid
  3PG = 3-phosphonato-D-glycerate(3-)
  Homologues of Glycerate kinase = any of Et_3A_024679, Et_3B_029053

Members (12): Et_10A_001459, Et_10B_003549, Et_2A_016960, Et_2B_020987, Et_3A_024679, Et_3A_027310, Et_3B_029053, Et_3B_031646, Et_5A_040663, Et_5B_045118, Et_7A_052333, Et_7B_054963